sinapate ester biosynthesis

Organism: Zea mays CML103
Source: MaizeGDB_E2P2_CML103 E2P2 pathway table (computationally predicted pathway/genome database)

Reaction steps:
1. 1-O-sinapoyl-β-D-glucose + choline => O-sinapoylcholine + D-glucopyranose (EC 2.3.1.91; 2.3.1.91-RXN)
   enzyme: sinapoylglucose--choline O-sinapoyltransferase, encoded by Zm00021ab310630
   follows step 3
2. H2O + O-sinapoylcholine => H+ + choline + sinapate (EC 3.1.1.49; SINAPINE-ESTERASE-RXN)
   enzyme: sinapine esterase, encoded by Zm00021ab029390, Zm00021ab029500, Zm00021ab120250, Zm00021ab121950, Zm00021ab160240, Zm00021ab160280, Zm00021ab160300, Zm00021ab160310, Zm00021ab160320, Zm00021ab164000, Zm00021ab226520, Zm00021ab282130, Zm00021ab334880, Zm00021ab344550, Zm00021ab364500, Zm00021ab365640
3. UDP-α-D-glucose + sinapate => 1-O-sinapoyl-β-D-glucose + UDP (EC 2.4.1.120; SINAPATE-1-GLUCOSYLTRANSFERASE-RXN)
   no enzyme is linked to this step in the database
4. 2 1-O-sinapoyl-β-D-glucose => 1,2-di-O-sinapoyl-β-D-glucose + D-glucopyranose (EC 2.3.1.103; 2.3.1.103-RXN)
   enzyme: sinapoylglucose--sinapoylglucose O-sinapoyltransferase, encoded by Zm00021ab097200
5. 1-O-sinapoyl-β-D-glucose + (S)-malate => sinapoyl-(S)-malate + D-glucopyranose (EC 2.3.1.92; 2.3.1.92-RXN)
   no enzyme is linked to this step in the database
   follows step 3

Genes (18): Zm00021ab310630, Zm00021ab029390, Zm00021ab029500, Zm00021ab120250, Zm00021ab121950, Zm00021ab160240, Zm00021ab160280, Zm00021ab160300, Zm00021ab160310, Zm00021ab160320, Zm00021ab164000, Zm00021ab226520, Zm00021ab282130, Zm00021ab334880, Zm00021ab344550, Zm00021ab364500, Zm00021ab365640, Zm00021ab097200

Identifier: PWY-3301
Pathway class: Cinnamate Biosynthesis
Linked pathways: sinapate -> ferulate and sinapate biosynthesis -> free phenylpropanoid acid biosynthesis
Evidence in the reference record: experimental
References: PMID 8972602, 11080303, 8382030, 15053762, 9880351, 11080161, 0009618461

Summary (from the reference record of this pathway):
General information: Sinapoylesters (sinapoylmalate, sinapoylcholine) have been found predominantly in the Brassicaceae family, where those esters are among the major soluble phenylpropanoid metabolites to be accumulated [PMID 8972602]. While the function of sinapoylcholine as such is not yet elucidated, sinapoylmalate has been found to act as an UV-B protectant in vegetative plant tissues [PMID 11080303]. It has been established that each of the sinapoyl esters are produced and utilized at different times in the course of the plant's development. During the germination of the seeds the formation of sinapoylglucose and sinapoylcholine prevails, which is reflected by the fact that most crucifer seeds are especially rich of sinapoylcholine (sinapine) [PMID 8382030]. The sinapine esterase hydrolyzes sinapine producing sinapate and choline which has been proposed to be needed for the biosynthesis of phosphatidylcholine (choline biosynthesis III) in the growing seedlings. In this development stage the seedlings use the released sinapate to produce sinapoylmalate via the intermediate sinapoylglucose [PMID 8972602] to increase UV-B tolerance. Sinapoylmalate is not produced under light limiting conditions, implicating that a light factor may be required for the final assembly of the compound [PMID 9880351]. This finding fits in the role and timed appearance of sinapoylmalate. Indeed, dark-grown seedlings contain considerably less sinapoylmalate and accumulate another sinapate ester, 1,2-disinapoylglucose instead. This has been discussed as a 'disproportionation' reaction to channel 1-sinapoylglucose towards diverse metabolic products in response to developmental circumstances. It has been shown that the biosynthesis and deposition of sinapate esters takes place in the vacuole, whereas the energy rich compound sinapoylglucose is probably formed in the cytosol. Sinapoylmalate has also been found to be accumulated in the adaxial surface of the leaves, suggesting the possibility of a transportation step between biosynthesis and accumulation of sinapate esters [PMID 9880351]. Special information: The sinapate ester pathway is governed by five enzymes, which appear to be transcriptional regulated in response to seed and seedling development. It has been proposed that the transcriptional control of the glucosyltransferase and sinapoyltransferases link sinapate to the sinapate ester pathway in a coordinated manner [PMID 15053762]. However, how the sinapate ester pathway is actually regulated is still a matter of debate. Based on results with a mutant line of Arabidopsis thaliana with enhanced expression of the gene encoding cinnamate 4-hydroxylase (C4H) coinciding with a increased production of sinapate esters, the C4H was proposed to be the rate-limiting step of this pathway [PMID 11080161]. This enzyme catalyzes the first step in the phenylpropanoid acid biosynthetic sequence leading to sinapic acid, the direct precursor for the sinapate esters. This sequence is also involved in the biosynthesis of syringyl lignin, where the ferulate-5-hydroxylase (F5H) catalyzing the final step to sinapate, is considered as a rate-limiting step [PMID 0009618461]. Consequently, this enzyme was proposed to be regulatory for the sinapate ester biosynthesis as well. However, Ruegger and coworkers [PMID 9880351] could demonstrate that, while F5H is regulatory involved in the making of syringyl lignin its role in sinapate ester biosynthesis is different. The results of this work point out either a more upstream transcriptional regulation excluding the phenylpropanoid acid pathway or a regulation which may be posttranscriptional in nature. Sinapoylesters are considered as antinutritive compounds, contributing to bitter taste, forming complexes with proteins during oil refining, and overall diminishing the value of seeds for human purposes. Special attention within this area is given to the prime model plant Arabidopsis thaliana, where the pathway has already been investigated on the molecular level [PMID 15053762].
